Nitrogen metabolism in Epidermidibacterium keratini
Subsystem of 1891644.4 (emmamglass/ProbioticsAndWomensHealth), a genome-scale metabolic model of Epidermidibacterium keratini. It holds 5 reactions and 13 genes.
The model file names no subsystems; reactions are grouped by the subsystem or pathway that their identifiers have in BiGG, VMH, KEGG or MetaCyc, so a group may be only a fragment of its pathway.
Identifiers like reh:H16_B0401 are KEGG genes, often of other species, which seem to stand in for this genome's matching genes.

reaction | equation | compartment | EC | gene rule | PMID
rxn14250_c: ethylnitronate:oxygen 2-oxidoreductase (nitrite-forming) | Ethylnitronate + O2 + H+ + FMNH2 ⇌ H2O + FMN + Acetaldehyde + Nitrite | cytosol | 1.13.12.16 | reh:H16_B0401 or eke:EK0264_13605 or eke:EK0264_07750 or cdb:CDBH8_1365 or eke:EK0264_13565 | -
rxn14028_c: ammonium-hydroxide:NADP+ oxidoreductase | 3 NADH + Nitrite + 4 H+ → 3 NAD + NH4OH + H2O | cytosol | 1.7.1.4 | eke:EK0264_14275 or eke:EK0264_14280 | -
rxn35316_c: Nitrite Reductase (No-Forming) | H+ + Nitrite + Cytochrome c2+ ⇌ NO + H2O + Cytochrome c3+ | cytosol | 1.7.2.1 | lue:DCD74_09975 | -
rxn05890_c: Nitric-Oxide:Oxidized Azurin Oxidoreductase | Oxidized azurin + H2O + NO ⇌ Reduced azurin + H+ + Nitrite | cytosol | 1.7.2.1 | lue:DCD74_09975 | -
rxn01016_c: ATP:carbamate phosphotransferase | Carbamate + ATP ⇌ ADP + Carbamoylphosphate | cytosol | 2.7.2.2 | eke:EK0264_01040 or eke:EK0264_01035 or eke:EK0264_00865 or eke:EK0264_11735 or haxi:HAALTHF_04080n | -